# Lipid metabolism > phytosterol biosynthesis > phytosterol C4-demethylation complex > methylsterol monooxygenase component SMO2

Organism: Trifolium pratense
Source: MapMan bin assignment (PLAZA 5.0)

Genes assigned to this bin (1):
- TPR.G4420

Identifier: 5.5.2.2
Parent bin: Lipid metabolism > phytosterol biosynthesis > phytosterol C4-demethylation complex
